3-deoxy-D-manno-octulosonate biosynthesis in Sphaerotilus natans subsp. natans DSM 6575

Class: Carbohydrate biosynthesis. Proteins placed by automatic annotation (unreviewed entries).

Sub-pathway: 3-deoxy-D-manno-octulosonate from D-ribulose 5-phosphate
Step 2 of 3: 3-deoxy-8-phosphooctulonate synthase (EC 2.5.1.55). Genes: kdsA (X805_37750, A0A059KH04)
  D-arabinose 5-phosphate + phosphoenolpyruvate + H2O = 3-deoxy-alpha-D-manno-2-octulosonate-8-phosphate + phosphate [RHEA:14053]
